One subsystem of Path2Models BMID000000140610, a genome-scale metabolic model of Schizophyllum commune (strain H4-8 / FGSC 9210): 24 reactions and 16 genes.
The model assigns no subsystems; reactions are grouped by the KEGG pathway of their KEGG reaction, so a group may be only a fragment of its pathway. Arrows are two-way because the pipeline did not curate directions.

reaction | equation | compartment | EC | gene rule | PMID
alpha-D-Glucose 1-phosphate 1,6-phosphomutase | alpha-D-glucose 6-phosphate(2-) ⇌ alpha-D-glucose 1-phosphate(2-) | intracellular | 5.4.2.10, 5.4.2.2, 5.4.2.5, 5.4.2.6, 5.4.2.8 | SCHCODRAFT_01186967 or SCHCODRAFT_076183 | -
UTP:alpha-D-glucose-1-phosphate uridylyltransferase | H(+) + diphosphate(3-) + UDP-D-glucose(2-) ⇌ H(+) + UTP (3-) + alpha-D-glucose 1-phosphate(2-) | intracellular | 2.7.7.9 | SCHCODRAFT_02635040 or SCHCODRAFT_02509686 | -
UDP-glucose:alpha-D-galactose-1-phosphate uridylyltransferase | alpha-D-galactose 1-phosphate(2-) + UDP-D-glucose(2-) ⇌ alpha-D-glucose 1-phosphate(2-) + UDP-alpha-D-galactose | intracellular | 2.7.7.12 | SCHCODRAFT_02682976 | -
UDP-glucose 4-epimerase | UDP-D-glucose(2-) ⇌ UDP-alpha-D-galactose | intracellular | 5.1.3.2 | SCHCODRAFT_02625256 or SCHCODRAFT_02487620 | -
UTP:alpha-D-galactose-1-phosphate uridylyltransferase | H(+) + diphosphate(3-) + UDP-alpha-D-galactose ⇌ H(+) + UTP (3-) + alpha-D-galactose 1-phosphate(2-) | intracellular | 2.7.7.10 | SCHCODRAFT_02682976 | -
ATP:D-galactose 1-phosphotransferase | H(+) + alpha-D-galactose 1-phosphate(2-) + ADP ⇌ ATP + D-galactopyranose | intracellular | 2.7.1.6 | SCHCODRAFT_02642646 | -
R03634 | raffinose + D-galactopyranose ⇌ stachyose + H2O | intracellular | 3.2.1.22 | SCHCODRAFT_02611511 | -
Stachyose fructohydrolase | stachyose + H2O ⇌ beta-D-fructofuranose + manninotriose | intracellular | 3.2.1.26 | SCHCODRAFT_064850 | -
R05549 | melibiose + D-galactopyranose ⇌ manninotriose + H2O | intracellular | 3.2.1.22 | SCHCODRAFT_02611511 | -
sucrose glucohydrolase | sucrose + H2O ⇌ beta-D-fructofuranose + D-glucopyranose | intracellular | 3.2.1.10, 3.2.1.20, 3.2.1.26, 3.2.1.48 | SCHCODRAFT_02638783 or SCHCODRAFT_02604109 | -
Raffinose fructohydrolase | H2O + raffinose ⇌ melibiose + beta-D-fructofuranose | intracellular | 3.2.1.26 | SCHCODRAFT_064850 | -
melibiose galactohydrolase | melibiose + H2O ⇌ D-glucopyranose + D-galactopyranose | intracellular | 3.2.1.20, 3.2.1.22 | SCHCODRAFT_02611511 | -
Raffinose galactohydrolase | H2O + raffinose ⇌ sucrose + D-galactopyranose | intracellular | 3.2.1.22 | SCHCODRAFT_02611511 | -
Galactosylglycerol galactohydrolase | H2O + 3-beta-D-galactosyl-sn-glycerol ⇌ alditol + D-galactopyranose | intracellular | 3.2.1.22 | SCHCODRAFT_02611511 | -
Epimelibiose galactohydrolase | H2O + Epimelibiose ⇌ D-mannopyranose + D-galactopyranose | intracellular | 3.2.1.22 | SCHCODRAFT_02611511 | -
Melibiitol galactohydrolase | H2O + 1-O-β-D-glucopyranosyl-D-mannitol ⇌ D-glucitol + D-galactopyranose | intracellular | 3.2.1.22 | SCHCODRAFT_02611511 | -
3-O-alpha-D-Galactosyl-1D-myo-inositol galactohydrolase | H2O + alpha-D-galactosyl-(1->3)-1D-myo-inositol ⇌ myo-inositol + D-galactopyranose | intracellular | 3.2.1.22 | SCHCODRAFT_02611511 | -
UTP:D-Tagatose 6-phosphate 1-phosphotransferase | 2 H(+) + D-tagatose 1,6-bisphosphate + UDP ⇌ UTP (3-) + D-tagatofuranose 6-phosphate(2-) | intracellular | 2.7.1.11 | SCHCODRAFT_02625516 | -
ATP:D-tagatose-6-phosphate 1-phosphotransferase | H(+) + D-tagatose 1,6-bisphosphate + ADP ⇌ ATP + D-tagatofuranose 6-phosphate(2-) | intracellular | 2.7.1.11, 2.7.1.144, 2.7.1.145, 2.7.1.56 | SCHCODRAFT_02625516 | -
CTP:D-Tagatose 6-phosphate 1-phosphotransferase | 2 H(+) + D-tagatose 1,6-bisphosphate + CDP ⇌ CTP(3-) + D-tagatofuranose 6-phosphate(2-) | intracellular | 2.7.1.11 | SCHCODRAFT_02625516 | -
ITP:D-Tagatose 6-phosphate 1-phosphotransferase | 2 H(+) + D-tagatose 1,6-bisphosphate + IDP ⇌ ITP(3-) + D-tagatofuranose 6-phosphate(2-) | intracellular | 2.7.1.11 | SCHCODRAFT_02625516 | -
ATP:alpha-D-glucose 6-phosphotransferase | H(+) + alpha-D-glucose 6-phosphate(2-) + ADP ⇌ ATP + alpha-D-glucose | intracellular | 2.7.1.1, 2.7.1.2 | SCHCODRAFT_02624360 or SCHCODRAFT_02616310 | -
alpha-D-Glucose 6-phosphate phosphohydrolase | H2O + alpha-D-glucose 6-phosphate(2-) ⇌ phosphate + alpha-D-glucose | intracellular | 3.1.3.9 | SCHCODRAFT_02624360 or SCHCODRAFT_02616310 | -
D-Galactonate hydro-lyase | D-galactonate ⇌ 2-dehydro-3-deoxy-D-galactonate + H2O | intracellular | 4.2.1.6 | SCHCODRAFT_02640484 | -

Subsystem: Galactose metabolism